Tricarboxylic acid cycle in Erythrobacter litoralis HTCC2594

Class: Carbohydrate metabolism. Proteins placed by automatic annotation (unreviewed entries).

Sub-pathway: isocitrate from oxaloacetate
Step 1 of 2: citrate synthase (unknown stereospecificity) (EC 2.3.3.16); citrate (Si)-synthase (EC 2.3.3.1). Genes: ELI_06545 (Q2NA90)
  oxaloacetate + acetyl-CoA + H2O = citrate + CoA + H(+) [RHEA:16845]
Step 2 of 2: aconitate hydratase (EC 4.2.1.3); 2-methylisocitrate dehydratase (EC 4.2.1.99). Genes: ELI_10400 (Q2N819)
  citrate = D-threo-isocitrate [RHEA:10336]
  (2S,3R)-3-hydroxybutane-1,2,3-tricarboxylate = 2-methyl-cis-aconitate + H2O [RHEA:17941]

Sub-pathway: succinate from succinyl-CoA (ligase route)
Step 1 of 1: succinate--CoA ligase (ADP-forming) (EC 6.2.1.5); succinate--CoA ligase (GDP-forming) (EC 6.2.1.4). Genes: sucD (ELI_07990, Q2N9F1)
  succinate + ATP + CoA = succinyl-CoA + ADP + phosphate [RHEA:17661]
  GTP + succinate + CoA = succinyl-CoA + GDP + phosphate [RHEA:22120]

Sub-pathway: fumarate from succinate (eukaryal route)
Step 1 of 1: succinate dehydrogenase (EC 1.3.5.1). Genes: ELI_07155 (Q2N9W8), ELI_06795 (Q2NA40)
  a quinone + succinate = fumarate + a quinol [RHEA:40523]

Not placed at a step:
Other members. Genes: ELI_07160 (Q2N9W7)
